RNA polymerase - Methanogenium organophilum
KEGG pathway mou03020
Organism: Methanogenium organophilum (Prokaryotes > Archaea > Methanobacteriota > Methanogenium)
Derived from the reference map by orthology, which does not show that the pathway is active here.
Class: Genetic Information Processing > Transcription

Genes
  rpoB (OU421_10265): DNA-directed RNA polymerase subunit B [K03044; EC 2.7.7.6]
  OU421_10260: DNA-directed RNA polymerase subunit B'' [K03045; EC 2.7.7.6]
  OU421_10270: DNA-directed RNA polymerase subunit A' [K03041; EC 2.7.7.6]
  rpoA2 (OU421_10275): DNA-directed RNA polymerase subunit A'' [K03042; EC 2.7.7.6]
  OU421_12835: DNA-directed RNA polymerase subunit D [K03047; EC 2.7.7.6]
  OU421_07290: DNA-directed RNA polymerase subunit L [K03056; EC 2.7.7.6]
  OU421_07705: DNA-directed RNA polymerase [K03049; EC 2.7.7.6]
  OU421_09775: RNA polymerase Rpb4 family protein [K03051; EC 2.7.7.6]
  OU421_10255: DNA-directed RNA polymerase subunit H [K03053; EC 2.7.7.6]
  OU421_12805: DNA-directed RNA polymerase subunit K [K03055; EC 2.7.7.6]
  OU421_12815: DNA-directed RNA polymerase subunit N [K03058; EC 2.7.7.6]
  OU421_01820: DNA-directed RNA polymerase subunit P [K03059; EC 2.7.7.6]
